Reactions with no subsystem in Methylobacter marinus A45
Subsystem of EMBL GEMs Methylobacter marinus A45, a genome-scale metabolic model of Methylobacter marinus A45. It holds 16 reactions and 9 genes.

reaction | equation | compartment | EC | gene rule | PMID
ALAD_syn: L-alanine dehydrogenase | H+ + NADH + Ammonium + Pyruvate -> L-Alanine + H2O + NAD+ | cytosol | 1.4.1.1 | WP_020158148.1 | -
Growth: Biomass reaction | 0.000215957 10-Formyltetrahydrofolate + 0.497466 L-Alanine + 0.000215957 S-Adenosyl-L-methionine + 0.286451 L-Arginine + 0.233442 L-Asparagine + 0.233442 L-Aspartate + 52.4155 ATP + 0.00504062 Calcium + 0.00504062 Chloride + 0.000557809 CoA + 9.68419e-05 Co2+ + 0.129292 CTP + 0.000686609 Cu2+ + 0.0886878 L-Cysteine + 0.0253397 DATP + 0.0261638 DCTP + 0.0261638 DGTP + 0.0253397 DTTP + 0.000215957 FAD + 0.00650293 Fe2+ + 0.00756142 Fe3+ + 0.254849 L-Glutamine + 0.254849 L-Glutamate + 0.59329 Glycine + 0.208303 GTP + 47.0666 H2O + 0.0917461 L-Histidine + 0.281354 L-Isoleucine + 0.189029 Potassium + 0.436303 L-Leucine + 0.332324 L-Lysine + 0.148832 L-Methionine + 0.00840103 Magnesium + 0.000215957 5,10-Methylenetetrahydrofolate + 0.000669178 Mn2+ + 9.68419e-05 Menaquinol 8 + 0.00177318 NAD+ + 0.000432883 NADP+ + 0.179414 L-Phenylalanine + 0.214074 L-Proline + 0.000215957 Pyridoxal 5'-phosphate + 0.000215957 Riboflavin + 0.208977 L-Serine + 0.004201 Sulfate + 0.000215957 5,6,7,8-Tetrahydrofolate + 0.000215957 Thiamine diphosphate + 0.245675 L-Threonine + 0.0550478 L-Tryptophan + 0.133541 L-Tyrosine + 0.0968419 Undecaprenyl-diphospho-N-acetylmuramoyl-(N-acetylglucosamine)-L-ala-D-glu-meso-2,6-diaminopimeloyl-D-ala-D-ala + 0.139553 UTP + 0.409798 L-Valine + 0.000330231 Zinc -> 52.2462 ADP + 52.2462 H+ + 52.242 Phosphate + 0.749462 Diphosphate | cytosol | - | - | -
CYSS2 | O-Acetyl-L-serine + Thiosulfate -> Acetate + S-Sulfo-L-cysteine | cytosol | 2.5.1.47 | WP_027147333.1 | -
SCYSSL_1: SCYSSL | 2 Reduced glutathione + S-Sulfo-L-cysteine <-> L-Cysteine + Oxidized glutathione + H+ + Sulfite | cytosol | - | - | -
GRXR: Glutaredoxin reductase | Glutaredoxin (oxidized) + 2 Reduced glutathione -> Glutaredoxin (reduced) + Oxidized glutathione | cytosol | 1.8.4.2 | WP_020157323.1 or WP_020157915.1 | -
HACD1_2: 3 hydroxyacyl CoA dehydrogenase  acetoacetyl CoA | Acetoacetyl-CoA + H+ + NADH <-> NAD+ + S 3 Hydroxybutyryl CoA | cytosol | - | WP_020160315.1 | -
ECOAH1_2: 3 hydroxyacyl CoA dehydratase  3 hydroxybutanoyl CoA | S 3 Hydroxybutyryl CoA <-> Crotonoyl-CoA + H2O | cytosol | - | - | -
KAT2: 3-ketoacyl-CoA thiolase | 3-Oxohexanoyl-CoA + CoA -> Acetyl-CoA + Butanoyl-CoA | cytosol | 2.3.1.9 | WP_020160316.1 | -
POR_2: Pyruvate synthase | CoA + Pyruvate + Ferredoxin (oxidized form 4:2) <-> Acetyl-CoA + CO2 + H+ + Ferredoxin (reduced form 4:2) | cytosol | - | WP_020159600.1 | -
FRNDPR2r_1: Ferredoxin : nadp reductase | H+ + NADH + 2 NADP+ + Ferredoxin (reduced form 4:2) -> NAD+ + 2 NADPH + Ferredoxin (oxidized form 4:2) | cytosol | - | WP_020160399.1 | -
CPPPGOAN2_1: Oxygen Independent coproporphyrinogen-III oxidase | 2 S-Adenosyl-L-methionine + Coproporphyrinogen III + 2 NADPH + 2 Ferredoxin (oxidized form 4:2) -> 2 CO2 + 2 5'-Deoxyadenosine + 2 H+ + 2 L-Methionine + 2 NADP+ + Protoporphyrinogen IX + 2 Ferredoxin (reduced form 4:2) | cytosol | - | WP_020157608.1 | -
KAT3: 3-ketoacyl-CoA thiolase | 3-Oxooctanoyl-CoA + CoA -> Acetyl-CoA + Hexanoyl-CoA (n-C6:0CoA) | cytosol | 2.3.1.9 | WP_020160316.1 | -
KAT4: 3-ketoacyl-CoA thiolase | 3-Oxodecanoyl-CoA + CoA -> Acetyl-CoA + Octanoyl-CoA (n-C8:0CoA) | cytosol | 2.3.1.9 | WP_020160316.1 | -
KAT5: 3-ketoacyl-CoA thiolase | 3-Oxododecanoyl-CoA + CoA -> Acetyl-CoA + Decanoyl-CoA (n-C10:0CoA) | cytosol | 2.3.1.9 | WP_020160316.1 | -
KAT6: 3-ketoacyl-CoA thiolase | 3-Oxotetradecanoyl-CoA + CoA -> Acetyl-CoA + Dodecanoyl-CoA (n-C12:0CoA) | cytosol | 2.3.1.9 | WP_020160316.1 | -
KAT7: 3-ketoacyl-CoA thiolase | 3-Oxohexadecanoyl-CoA + CoA -> Acetyl-CoA + Tetradecanoyl-CoA (n-C14:0CoA) | cytosol | 2.3.1.9 | WP_020160316.1 | -

Genes: WP_020158148.1, WP_020157608.1, WP_027147333.1, WP_020160399.1, WP_020157323.1, WP_020157915.1, WP_020160315.1, WP_020160316.1, WP_020159600.1